One subsystem of EMBL GEMs Nocardia crassostreae NBRC 100342, a genome-scale metabolic model of Nocardia crassostreae NBRC 100342: 4 reactions and 1 gene.
The model file names no subsystems; reactions are grouped by the subsystem or pathway that their identifiers have in BiGG, VMH, KEGG or MetaCyc, so a group may be only a fragment of its pathway.

- Farnesyl diphosphate + 7 Isopentenyl diphosphate → 7 Diphosphate + (E,E,E,E,E,E,E,Z,Z) Decaprenyl diphosphate in the cytosol. DCPDPS, no gene assigned.
- Isopentenyl diphosphate + (E,E,E,E,E,E,E,Z,Z) Decaprenyl diphosphate → Diphosphate + Undecaprenyl diphosphate in the cytosol. UDPDPS2, encoded by WP_067541331.1.
- Farnesyl diphosphate + 7 Isopentenyl diphosphate → 7 Diphosphate + All trans Decaprenyl diphosphate in the cytosol. Decaprenyl synthase (EC 2.5.1.91), no gene assigned.
- Isopentenyl diphosphate + All trans Decaprenyl diphosphate → Diphosphate + Undecaprenyl diphosphate in the cytosol. Undecaprenyl-diphosphate synthase, encoded by WP_067541331.1.

Subsystem: Polyprenyl Metabolism